Organism: Methanobrevibacter olleyae. Proteins placed by automatic annotation (unreviewed entries).

Sub-pathway: L-homoserine from L-aspartate
Step 1 of 3: aspartate kinase (EC 2.7.2.4). Genes: YLM1_1140 (A0A126R0U1)
  L-aspartate + ATP = 4-phospho-L-aspartate + ADP [RHEA:23776]
Step 2 of 3: aspartate-semialdehyde dehydrogenase (EC 1.2.1.11). Genes: asd (YLM1_1137, A0A126R0V9)
  L-aspartate 4-semialdehyde + phosphate + NADP(+) = 4-phospho-L-aspartate + NADPH + H(+) [RHEA:24284]

Sub-pathway: O-acetyl-L-homoserine from L-homoserine
Step 1 of 1: homoserine O-acetyltransferase (EC 2.3.1.31). Genes: metXA (YLM1_0680, A0A126QZK5)
  L-homoserine + acetyl-CoA = O-acetyl-L-homoserine + CoA [RHEA:13701]

Not placed at a step:
Other members. Genes: YLM1_0724 (A0A126QZ12)

Pathway: L-methionine biosynthesis via de novo pathway (amino-acid biosynthesis) in Methanobrevibacter olleyae.
